Organism: Dioscorea dumetorum
Source: MapMan bin assignment (PLAZA 5.0)

Genes assigned to this bin (7):
DDU895G0016, DDU914G0001, DDU773G0002, DDU556G0698, DDU666G0007, DDU919G0016, DDU743G0061

MapMan bin: Protein homeostasis > proteolysis > metallopeptidase activities > aminopeptidase activities > M1-class neutral/aromatic-hydroxyl amino acid aminopeptidase
Identifier: 19.4.5.6.5
Parent bin: Protein homeostasis > proteolysis > metallopeptidase activities > aminopeptidase activities
